microRNA family: miR-128 (seed CACAGUG)
Species: Canis lupus familiaris
Database: TargetScanHuman 8.0
Description: Members: cfa-miR-128 UCACAGUGAACCGGUCUCUUU
Method: default predictions from seed matches in 3' UTRs; a lower score predicts stronger repression; sites lie in this species' sequence aligned to the human 3' UTR, and genes are matched by the human symbol

Cumulative weighted context++ score -0.4 or lower (95):
AFF4, AKIRIN1, AL355390.1, ARRDC4, BAG2, BEND4, BLOC1S5, C16orf52, CA10, CASC3, CCDC71, CCDC92, CDIP1, COL11A2, DCUN1D4, DEFB134, DHRS11, FAM184A, FBLN2, G6PC3, GLTP, GMPS, GNG12, GPAM, GPATCH2L,
GRIN2D, GTF2A2, H3-3B, HLX, ISL1, KCNJ6, KCNK10, KLHDC8A, LBH, LRAT, MEGF11, MIPOL1, MOB1B, MOSPD3, MTDH, NEK2, NEUROD6, NHS, NIP7, NOVA1, NREP, ONECUT2, ORC5, PAIP2, PDE1C,
PDHX, PDIA5, PHB1, PHF6, PLEKHH1, PLK2, PLXNC1, POGLUT1, PPP1CC, PPP4C, PRKAA2, PRKD1, PRKX, RAB24, RAB27A, RELN, RET, RNF223, RNF38, RYBP, SEC22A, SH2D3C, SH3BGRL2, SLC35F1, SNX12,
SORL1, SP1, SPG21, SS18, SZRD1, TMEM167A, TMSB10, TMX1, TTC39A, UBE2E2, UBE2N, UBE2W, VANGL2, VWC2L, WEE1, YPEL3, YWHAB, ZBTB37, ZNF385D, ZNF462

Score from -0.4 to -0.2 (312):
ABCB9, ABHD17B, ABL2, ADAMTS10, ADORA2B, AFAP1, AGRN, AK2, AK4, APLN, ARB2A, ARHGAP12, ARHGEF11, ARPP21, BAZ2B, BCL2L13, BCL3, BCORL1, BEX3, BGN, BMI1, BTG2, C10orf137, C1orf52, C20orf194,
C6orf211, C7orf60, C8orf4, CA7, CABLES2, CABP1, CACNA2D3, CACYBP, CASP8, CBFB, CBX5, CCDC28B, CCDC50, CCM2, CCNJ, CDH11, CDH24, CDK2AP2, CDS1, CHIC1, CITED2, CNR1, COL21A1, COLGALT2, COMMD3-BMI1,
CORO1C, COX7B, CRKL, CSDC2, CSF1, CSRP2, CTDSP2, CYRIB, DAZAP2, DCAF7, DCP1A, DCP2, DCUN1D1, DCX, DDAH1, DIPK1A, DIRAS1, DIRAS2, DLL4, DOT1L, DROSHA, DTNA, DTX4, DUSP18, DVL2,
ECE1, EEIG1, EFR3A, EGR3, ELOVL6, ELP6, EML1, EN1, EPB41L4A, EYA4, F3, FAM133B, FAM193B, FAM222B, FAM78A, FBXO33, FBXW7, FLRT3, FNDC4, FOXQ1, FUBP3, GABRA6, GALNT3, GALNT7, GATA6,
GCC1, GJD2, GOLM1, GPR135, GRB2, GREB1L, GREM1, GRIA1, GRIK3, GXYLT1, HACL1, HAND2, HAO1, HGF, HIC1, HIPK2, HMGB3, HOXA13, HOXA5, HOXA9, HOXB8, HSPD1, IGLON5, ING5, INSM1,
IRS1, JAG1, JCHAIN, KBTBD11, KCNA4, KCND3, KCNJ3, KLF4, KPNA5, LASP1, LDLR, LETMD1, LIN28A, LMBR1L, LMNB1, LRATD2, LRRC55, LRRFIP1, MAP2K7, MAPK14, MATN3, MCF2L, MDN1, MICU3, MIEF1,
MIER2, MLLT10, MMD, MME, MPPED2, MSANTD3-TMEFF1, MSL1, MTSS2, MVB12B, MYOCD, NAA15, NAA50, NABP1, NALF1, NALF2, NDST1, NDUFS4, NEUROD4, NGFR, NGLY1, NIPAL4, NPTXR, NR2F2, NR2F6, NRBF2,
NRIP2, NRP2, NUS1, NXT2, NYAP2, OSBPL10, OSER1, OTX2, PALS2, PAX9, PDE3A, PDE7B, PDK4, PEG10, PELI3, PHF24, PIP4K2A, PKIA, PKIB, PLAGL1, PNRC2, POM121C, POU2F3, PPARG, PPFIA2,
PPME1, PPP4R2, PRDM12, PRR3, PTPN5, PXN, RAB11FIP1, RAD51L3-RFFL, RAP1B, RASGEF1B, RBPMS2, RDH10, RERE, RETREG3, RFFL, RGL2, RLIM, RND3, RNF125, RNF144A, RNGTT, RNPEPL1, ROR1, RP1-170O19.20, RPGRIP1L,
RPS6KA5, RRAS, RSBN1L, SALL4, SAMD10, SAMD12, SAYSD1, SCAMP3, SEC24A, SET, SGMS1, SH3RF1, SHOC2, SLC35F3, SLC39A11, SLC39A13, SLC6A1, SMAD9, SMAP1, SMARCA2, SMIM14, SMPD3, SMURF2, SNX18, SOCS6,
SOX7, SP2, SP4, SPRY2, SREK1, SRGAP2, SRL, SRPK2, SSH1, ST6GALNAC3, STAC, STIM2, STK24, STK35, STRN4, SUCLG2, SYT2, TAF4, TAOK1, TBC1D9B, TFEB, TGFBR1, THAP11, TMCC1, TMEFF1,
TMEM132E, TMEM170A, TMEM170B, TMEM229A, TMEM25, TMEM64, TMTC2, TNPO1, TRPV3, TXNIP, UAP1, UBE2D1, UBE2E3, UBR5, UGT8, UNC13C, UNKL, VAT1L, VEGFC, VWA3A, VWC2, WASHC4, WBP1L, WNK1, WNT3A,
XPR1, ZC3H12D, ZEB1, ZFP36L1, ZKSCAN2, ZNF185, ZNF385A, ZNF618, ZNF652, ZNF664, ZNF784, ZNRD2

Score weaker than -0.2, or not scored (755):
RBM15B, KCTD16, REPS1, SPTBN1, HNF4G, HIPK3, LANCL3, CTDSPL2, GATAD2A, TANC2, NCAN, ZNF638, DYNLL2, NRXN1, TNRC18, DDX6, FLNB, SLIT1, HYCC2, TEAD1, PLEKHH2, TOP1, KSR1, FBXO48, C16orf70,
CDYL2, FOSB, RGPD4, PNISR, CLCN5, SLK, TMCC3, PTGIS, RPN1, RFX3, COL3A1, LONRF1, FRYL, PDPK1, HCN4, PTPN4, PHF20, PDP1, JADE2, TMBIM6, ZC3H12C, FURIN, PAK2, RARA, LIN28B,
NEK6, SFMBT1, SRP72, KMT2C, MFHAS1, TUB, BICC1, CSRNP1, ITGA2, FAM53C, MGAT1, HNRNPF, SFPQ, NAV2, STOX2, STK40, LARP4, PLAA, FAM13A, SEMA6D, USP49, LMTK2, IGSF3, GNS, NEBL,
SLC38A4, CDR2L, ABCA1, DPYSL5, CTH, ATXN10, MAP2K6, EIF2S2, ULK1, FOXN3, POU2F1, ATF7IP, TSC1, MAPK10, SNAP25, FEM1B, BRWD3, AXIN1, MEIS2, RBM12B, COX15, SFRP1, ANO6, PPP4R1L, UBE2K,
TLX1, SMIM17, PPAP2B, LOC608110, PEAK1, MAU2, IKZF1, ZBTB20, E2F6, SOX11, ARID1B, ATP2B1, ACVR2A, KDM7A, UBN2, NEDD4, PCDH9, GDF11, ATL3, NPTX2, DGKI, ITGA5, SELENOI, PTPRT, ADAP1,
ZHX1, TIAL1, TRIP4, SLC29A4, OAF, RREB1, TMEM189-UBE2V1, SASH1, PDGFRA, PIK3CA, PPIG, ARID3A, DMBX1, TPD52L2, NPAS3, NFATC1, MED13L, SS18L1, SHISA6, CHKA, AGO3, EPB41, PSME3IP1, AFF3, COL27A1,
CCDC6, CHST1, ZFHX4, PDE1B, NAPEPLD, SLC7A14, BDP1, FHL5, PCDH1, CKAP4, MDGA1, KMT2A, ELL2, UBE2F, FZD3, CCT3, SLC8A1, CACNA1A, KIF5B, AMMECR1L, UNC80, DCAF17, PON2, SLC6A6, JOSD1,
CPEB4, BHLHE41, ARID4B, SIK1, SYT7, ZFP36L2, PGP, DTX1, ELOVL4, HOXA10, CCNK, PAPSS2, TAL1, MAP3K4, KCNA1, LIN7C, WIPF2, MACROH2A1, APPBP2, TTC28, VPS4B, WDR7, RNF141, FOXO4, SRSF1,
MUC19, C10orf54, C1orf198, SLC25A25, RNF182, CDK18, RAD51D, RUFY3, GRAMD2A, MSN, ROBO1, RAB39B, NUP210, CCNG1, GHR, LRRC10B, PANK1, SYNDIG1, PCNX, KCNK12, FAM133A, ARX, GSPT1, TFAM, NXF1,
TRIM67, PAX6, CNR2, NRARP, EPHB2, HSP90AA1, ADCYAP1R1, B4GALNT1, NFE2L2, ATP5MC3, AMER2, CPEB3, CLVS2, SHH, TET1, DPY19L3, PTGDR, UBR1, DOCK11, STK39, PLAG1, CCDC88C, ZNF275, PGM2L1, DUSP13B,
RIMS3, RAB4A, TXLNG, GPR61, KBTBD8, PPM1E, GLIPR2, MAPK6, KIF3A, NRK, KIF5C, MICALCL, RASA2, RORA, FBRSL1, PTGFRN, FRMD4A, SMCR8, MAGI3, MXI1, CBFA2T3, FBXO21, KIRREL1, ACVR1C, GRM5,
SLC30A7, GABRB1, LPPR5, SLC16A10, GLRA2, SEMA6A, LYPD3, N4BP1, STEAP3, NIPBL, SPTLC2, RALGAPA2, OTULIN, KLF3, ILDR2, NCOA1, PTCHD4, HSD17B8, CHRM2, RIC1, APBA2, PRR12, PFKM, LYSMD3, PIK3R1,
PTBP2, PLPPR1, UGCG, CLCN3, MAPK8IP3, PALM2AKAP2, PDK3, CD2AP, SMAD2, NIBAN1, NEURL4, AGO2, NFIA, ADAMTSL1, KPNA6, USP42, EBF3, ZBTB42, MN1, KDM3A, ITGA8, PDPN, SACK1F, PDP2, ADCY6,
GGA2, UBE2V1, LPCAT1, TMEM178B, MANEAL, SPTY2D1, WNK3, GORASP1, KCNN3, ESS2, TMEM151B, TMEM248, BMP2K, BBX, RCAN2, AGFG1, BMPR2, ELMO1, GFPT2, VAV3, SPG11, TBC1D22B, CASC10, MGAT4B, ZFHX3,
TOX4, HIVEP3, LIN7A, PDK1, CDS2, RPS6KB1, RAPGEF2, C15orf61, ELAVL2, CLIC2, WDR13, GSPT2, TMEM120B, GAN, ABCB11, SMAD5, TRIM23, INO80D, FBLN5, KCNMB4, FRMPD3, SCN3B, SLC6A20, ERC2, DLK1,
B3GNT7, CDC6, PLCL2, TSTD2, EEPD1, MDM4, TAF5L, DUSP5, ZC3H12B, FOXP2, TNIK, CEP135, DDHD1, KITLG, IGF1, HS6ST3, AMD1, HECTD1, LHX1, LOC610578, CNNM2, HUNK, MAN1A1, FAM177A1, MED12L,
CNOT6, NCAM1, NOL4, C6orf223, CCN4, ZNF280C, FUT9, MTMR4, PTPN9, REEP2, ARHGAP1, CATSPERG, MSTN, PER2, HBEGF, PTGER3, ADGRG6, ELFN2, SUZ12, ARFGEF1, SKOR1, SGPP1, SPATA2, STK38L, ADGRD1,
C11orf84, TLNRD1, RAB3IP, LONRF2, PITPNM2, MAN2A2, ZNF236, UPF1, KCNK2, NPTX1, PSEN1, ZBTB39, CCDC88A, FGD6, NT5C1A, CACNG2, EDAR, TLK2, BZW1, LEP, UBXN7, PLCE1, RIPOR2, LIFR, ARF3,
SCN1A, GAREM, SHANK3, CLPP, KIAA0232, CNOT7, SLC39A10, TGOLN2, MYT1, TFDP2, TERF2, TENT4A, FAM222A, ID3, ZZZ3, SATB2, CPNE2, ADAM19, FOXP4, PLXND1, RPL36A-HNRNPH2, DCC, MED13, ITPKC, ALDH6A1,
ITSN2, HOXC6, ADCY3, PGAP1, MPP2, MAPRE2, ADAMTS5, TOMM22, NBEAL1, EN2, DKK2, EYA1, ADAM10, IFFO2, SNX33, SYNRG, HIP1, FUBP1, RASD2, TRERF1, PLAGL2, PRDM16, ACOT11, ZBTB14, ZBTB34,
SLC25A16, ZMYM4, LOC611401, GPD2, TNRC6B, VCL, SEC61A1, GNA13, SIX1, DNAJB1, MKNK2, SLC24A4, MAPKAPK3, MNT, WDTC1, DENND11, BEND3, KLHL27, SETD7, MIER3, STAG1, TEX261, RAB14, MTMR12, C11orf87,
OPTN, PHC2, ST14, KCNAB1, E2F7, NCOA7, ZNF24, DEPDC1B, ARMC8, CNOT1, LCOR, ABHD5, MSI1, SEMA7A, PRMT8, CCNY, ATP10B, SLC7A11, NEO1, DDI2, TTC9, CCAR2, RAB15, HEG1, TPPP,
PAPPA, SRSF9, CYB561D1, E2F3, CEMIP, TBC1D13, FOXB1, TCF4, TGFBR3, SBNO1, SLC22A23, SLC9A7, ANK2, BRSK1, SYT1, TADA1, ARHGAP19-SLIT1, ARID2, LSM12, BRPF3, AP5M1, EPB41L1, PLEKHA3, JMJD1C, SHE,
SMG1, CTDSPL, SOWAHA, SIRT1, FOSL2, FXR2, ZNF704, NEURL1B, PARD6B, GUCY1A2, EHD3, TIGD2, SOCS5, ZNF800, GPRIN3, CCNT2, FADS1, C15orf27, SYDE1, PHLPP2, LZTS3, ARHGAP21, BRSK2, FCHSD1, NACC2,
MSI2, PKNOX2, MYEF2, IKZF2, SIPA1L3, KAT6A, CXADR, CPD, CLSTN2, RXRA, TRAPPC8, EDEM3, SFXN2, RCOR3, ALG9, KPNA3, GDF6, MAP3K2, DNAJC13, GAD1, TGIF2, CDH5, PMF1-BGLAP, ZNF827, CAND1,
NEMP2, MEPCE, SNAI1, ARL8B, GABBR2, FIGN, ENAH, WSB1, LGI2, CRTC1, GSK3B, CCDC85C, KAT7, HAPLN1, RESF1, CAPZA1, VCAN, INSR, SPOPL, SLITRK3, ZCCHC24, KCMF1, SUCO, NSD1, MARCKS,
PIK3C2A, RNF146, STK32A, NFIB, GAB1, TRAF3, NKX3-2, BLTP1, BACE1, EBF4, SLIT2, MARCHF8, VASH2, RAD54L2, NPEPPS, ATP9A, MAN2A1, SAR1A, CCDC120, SCAI, RORB, CREB1, FAXC, MFSD2A, EFNB2,
SLC16A1, GRIN2B, RGPD6, KIAA1549L, MBLAC2, RPS6KL1, ATP8A1, USP46, C1orf21, IPO7, MBOAT2, IRS4, SSBP3, WWC2, TSPAN9, VANGL1, SERBP1, MED14, OPA1, PDE10A, IKZF5, PDS5B, GPR75, NETO1, CREBRF,
PTCHD1, HYCC1, RGS17, MARCHF5, KCNA6, C17orf85, ATP11B, NAV3, CADM1, MAP4K5, TMED5, SCD, RUNX1, MYH10, MET, PAWR, KPNB1, ACER2, ZNRF1, ERMP1, C17orf70, VGLL3, LIMK1, DST, CAMK1D,
KLHL31, QKI, METTL21A, GFPT1, BAHD1, HTT, GCC2, RBBP6, PTGR3, TEX2, MBD5, MED1, ADCY2, NR5A2, LOX, NAIF1, NF1, PURA, MYBL1, SV2A, THRB, CA12, DLG2, NR1D2, CDC73,
MBTD1, C7orf41, GRPEL2, PRMT6, RSBN1
